Pathway: Fructose and mannose metabolism - Corynebacterium imitans
KEGG pathway cii00051
Organism: Corynebacterium imitans (Prokaryotes > Bacteria > Actinomycetota > Corynebacterium)
Genes are placed on KEGG's reference pathway by orthology. The organism may not use every step.
Only part of this genome's gene assignments is listed here.
Class: Metabolism > Carbohydrate metabolism

GDP-Man biosynthesis, Fru-6P => GDP-Man (module M01000, complete in this genome)
Step 1: D-Fructose 6-phosphate <=> D-Mannose 6-phosphate. D-Mannose 6-phosphate <=> D-Fructose 6-phosphate (R00772, EC 5.3.1.8). Catalysed by mannose-6-phosphate isomerase: CIMIT_02815.
Step 2: D-Mannose 6-phosphate <=> D-Mannose 1-phosphate (R01818, EC 5.4.2.8). Catalysed by phosphomannomutase: manB (CIMIT_02805).
Step 3: D-Mannose 1-phosphate => GDP-mannose. GTP + D-Mannose 1-phosphate <=> Diphosphate + GDP-mannose (R00885, EC 2.7.7.13). Catalysed by mannose-1-phosphate guanylyltransferase: CIMIT_02785.

Further reactions
- D-Fructose => D-Fructose 6-phosphate. ATP + D-Fructose <=> ADP + D-Fructose 6-phosphate (R00760, EC 2.7.1.4). Catalysed by fructokinase: CIMIT_01870.
- D-Fructose 6-phosphate => D-Fructose 1,6-bisphosphate. ATP + D-Fructose 6-phosphate <=> ADP + D-Fructose 1,6-bisphosphate (R00756, EC 2.7.1.11). Catalysed by ATP-dependent phosphofructokinase / diphosphate-dependent phosphofructokinase: CIMIT_05215.
- D-Fructose 1,6-bisphosphate => D-Fructose 6-phosphate. D-Fructose 1,6-bisphosphate + H2O <=> D-Fructose 6-phosphate + Orthophosphate (R00762, EC 3.1.3.11). Catalysed by fructose-1,6-bisphosphatase II: glpX (CIMIT_04040).
- D-Fructose 6-phosphate <=> D-Fructose 1,6-bisphosphate. Diphosphate + D-Fructose 6-phosphate <=> Orthophosphate + D-Fructose 1,6-bisphosphate (R00764, EC 2.7.1.90). Catalysed by ATP-dependent phosphofructokinase / diphosphate-dependent phosphofructokinase: CIMIT_05215.
- D-Fructose 1,6-bisphosphate <=> D-Glyceraldehyde 3-phosphate. D-Fructose 1,6-bisphosphate <=> Glycerone phosphate + D-Glyceraldehyde 3-phosphate (R01068, EC 4.1.2.13). Catalysed by fructose-bisphosphate aldolase, class II: CIMIT_10555.
- D-Glyceraldehyde 3-phosphate <=> Glycerone phosphate (R01015, EC 5.3.1.1). Catalysed by triosephosphate isomerase (TIM): CIMIT_06675.
- D-Fructose 1-phosphate <=> Glycerone phosphate + D-Glyceraldehyde (R02568, EC 4.1.2.13). Catalysed by fructose-bisphosphate aldolase, class II: CIMIT_10555.
- D-Fructose 1-phosphate => D-Fructose 1,6-bisphosphate. ATP + D-Fructose 1-phosphate <=> ADP + D-Fructose 1,6-bisphosphate (R13203, EC 2.7.1.56). Catalysed by 1-phosphofructokinase: CIMIT_07300.
- D-Fructose => D-Fructose 1-phosphate. Protein N(pi)-phospho-L-histidine + D-Fructose <=> Protein histidine + D-Fructose 1-phosphate (R03232, EC 2.7.1.202). Catalysed by fructose PTS system EIIBC or EIIC component: CIMIT_07305.
- D-Allose 6-phosphate <=> D-Allulose 6-phosphate (R09030, EC 5.3.1.6). Catalysed by ribose 5-phosphate isomerase B: CIMIT_09435.
- L-Fuconate => 2-Dehydro-3-deoxy-L-fuconate. L-Fuconate <=> 2-Dehydro-3-deoxy-L-fuconate + H2O (R03688, EC 4.2.1.68). Catalysed by L-fuconate dehydratase: CIMIT_11855.
- alpha-L-Fucopyranose <=> beta-L-Fucopyranose (R10764, EC 5.1.3.29). Catalysed by L-fucose mutarotase: CIMIT_11845.
- beta-L-Fucopyranose => L-Fucono-1,5-lactone. beta-L-Fucopyranose + NADP+ <=> L-Fucono-1,5-lactone + NADPH + H+ (R13105, EC 1.1.1.435). Catalysed by L-fucose dehydrogenase: CIMIT_11865.

Modules complete in this genome
- GDP-Man biosynthesis, Fru-6P => GDP-Man (M01000)
